# mRNA surveillance pathway - Raphanus sativus (radish)
KEGG pathway rsz03015
Organism: Raphanus sativus (radish) (Eukaryotes > Plants > Eudicots > Mustard family)
Derived from the reference map by orthology, which does not show that the pathway is active here.
Class: Genetic Information Processing > Translation

The mRNA surveillance pathway is a quality control mechanism that detects and degrades abnormal mRNAs. These pathways include nonsense-mediated mRNA decay (NMD), nonstop mRNA decay (NSD), and no-go decay (NGD). NMD is a mechanism that eliminates mRNAs containing premature translation-termination codons (PTCs). In vertebrates, PTCs trigger efficient NMD when located upstream of an exon junction complex (EJC). Upf3, together with Upf1 and Upf2, may signal the presence of the PTC to the 5'end of the transcript, resulting in decapping and rapid exonucleolytic digestion of the mRNA. In the NSD pathway, which targets mRNAs lacking termination codons, the ribosome is believed to translate through the 3' untranslated region and stall at the end of the poly(A) tail. NSD involves an eRF3-like protein, Ski7p, which is hypothesized to bind the empty A site of the ribosome and recruit the exosome to degrade the mRNA from the 3' end. NGD targets mRNAs with stalls in translation elongation for endonucleolytic cleavage in a process involving the Dom34 and Hbs1 proteins.

Interactions and regulation (reference wiring, genes placed by orthology)
Key: -> activation, -| inhibition, => induced expression, =| repressed expression, --- binding, -+- dissociation, ..> indirect effect, -/- lost interaction, ... state change.
108862057 [NCBP1] --- 108837090 [NCBP2]; 108834485 [UPF1]
108805130 [CLP1]/108850740 [CLP1] --- 108812587 [PCF11] group (108812587 [PCF11], 108816954 [PCF11], 108828142 [PCF11], 108830402 [PCF11], 108854422 [PCF11])
the complex of 108813036 [CPSF3]/130496922 [CPSF3] + 108842873 [CPSF1] + 108816986 [CPSF4]/108818669 [CPSF4] --- the complex of 108847515 [PFS2] + 108838667 [WDR82] + 108805642 [PPP1C] group (108805642 [PPP1C], 108805956 [PPP1C], 108813461 [PPP1C], 108813545 [PPP1C], 108825480 [PPP1C], 108828018 [PPP1C], 108828303 [PPP1C], 108837189 [PPP1C], 108843586 [PPP1C], 108847399 [PPP1C], 108847427 [PPP1C], 108847669 [PPP1C], 108847812 [PPP1C], 108849111 [PPP1C], 108854678 [PPP1C], 108862272 [PPP1C], 108863133 [PPP1C], 130494499 [PPP1C], 130505084 [PPP1C], 130505422 [PPP1C]) + 108815416 [SSU72] group (108815416 [SSU72], 130506441 [SSU72], 130507645 [SSU72], 130510718 [SSU72])
108809081 [SYMPK]/108822715 [SYMPK]/108842511 [SYMPK] --- the complex of 108861520 [CSTF1] + 108822278 [CSTF3]
108863021 [MSI] --- 108812739 [PABPC]/108817142 [PABPC]/108837389 [PABPC]
108854609 [ETF1] --- the complex of 108834485 [UPF1] + 108847571 [UPF2]/108847574 [UPF2] + 108816561 [UPF3]/108821069 [UPF3]/108830615 [UPF3]
the complex of 108834485 [UPF1] + 108847571 [UPF2]/108847574 [UPF2] + 108816561 [UPF3]/108821069 [UPF3]/108830615 [UPF3] --- 130506431 [ERF3]
130506431 [ERF3] --- 108812739 [PABPC]/108817142 [PABPC]/108837389 [PABPC]
108810737 [SMG1] --- 108808940 [PPP2C] group (108808940 [PPP2C], 108811426 [PPP2C], 108815943 [PPP2C], 108825585 [PPP2C], 108836787 [PPP2C], 108847668 [PPP2C], 108849089 [PPP2C], 108853834 [PPP2C], 108862016 [PPP2C], 108862172 [PPP2C], 130502540 [PPP2C], 130507297 [PPP2C], 130507567 [PPP2C], 108855300 [PPP2R1], 130502066 [PPP2R1], 108863296 [PPP2R2], 108812308 [PPP2R3], 108812309 [PPP2R3], 108818858 [PPP2R3], 108813191 [PPP2R5], 130494805 [PPP2R5]); 108842268 [SMG7]
108810737 [SMG1] -> 108834485 [UPF1] (phosphorylation, binding/association)
108842268 [SMG7] --- 108834485 [UPF1]

Genes
108807156: mRNA cap guanine-N7 methyltransferase 1 [K00565; EC 2.1.1.56]
108811797: mRNA cap guanine-N7 methyltransferase 2 [K00565; EC 2.1.1.56]
108857096: mRNA cap guanine-N7 methyltransferase 1 [K00565; EC 2.1.1.56]
130502831: mRNA cap guanine-N7 methyltransferase 1-like [K00565; EC 2.1.1.56]
108854609: eukaryotic peptide chain release factor subunit 1-1 [K03265]
130506431: uncharacterized protein LOC130506431 [K03267]
108855300: serine/threonine-protein phosphatase 2A 65 kDa regulatory subunit A beta isoform [K03456]
130502066: serine/threonine-protein phosphatase 2A 65 kDa regulatory subunit A alpha isoform [K03456]
108863296: serine/threonine protein phosphatase 2A 55 kDa regulatory subunit B alpha isoform isoform X1 [K04354]
108808940: serine/threonine-protein phosphatase PP2A-3 catalytic subunit [K04382; EC 3.1.3.16]
108811426: serine/threonine-protein phosphatase PP2A-2 catalytic subunit [K04382; EC 3.1.3.16]
108815943: serine/threonine-protein phosphatase PP2A-5 catalytic subunit [K04382; EC 3.1.3.16]
108825585: serine/threonine-protein phosphatase PP2A-1 catalytic subunit [K04382; EC 3.1.3.16]
108836787: serine/threonine-protein phosphatase PP2A-4 catalytic subunit [K04382; EC 3.1.3.16]
108847668: serine/threonine-protein phosphatase PP2A-3 catalytic subunit [K04382; EC 3.1.3.16]
108849089: serine/threonine-protein phosphatase PP2A-4 catalytic subunit [K04382; EC 3.1.3.16]
108853834: serine/threonine-protein phosphatase PP2A-3 catalytic subunit-like [K04382; EC 3.1.3.16]
108862016: serine/threonine-protein phosphatase PP2A-4 catalytic subunit [K04382; EC 3.1.3.16]
108862172: serine/threonine-protein phosphatase PP2A-2 catalytic subunit [K04382; EC 3.1.3.16]
130502540: serine/threonine-protein phosphatase PP2A-3 catalytic subunit-like [K04382; EC 3.1.3.16]
130507297: serine/threonine-protein phosphatase PP2A-4 catalytic subunit-like [K04382; EC 3.1.3.16]
130507567: serine/threonine-protein phosphatase PP2A-2 catalytic subunit-like [K04382; EC 3.1.3.16]
108809081: uncharacterized protein LOC108809081 isoform X1 [K06100]
108822715: uncharacterized protein LOC108822715 isoform X1 [K06100]
108842511: uncharacterized protein LOC108842511 isoform X1 [K06100]
108805642: serine/threonine-protein phosphatase PP1 [K06269; EC 3.1.3.16]
108805956: serine/threonine-protein phosphatase PP1 isozyme 9-like [K06269; EC 3.1.3.16]
108813461: serine/threonine-protein phosphatase PP1 isozyme 2 [K06269; EC 3.1.3.16]
108813545: serine/threonine-protein phosphatase PP1 isozyme 9 [K06269; EC 3.1.3.16]
108825480: serine/threonine-protein phosphatase PP1 isozyme 3 [K06269; EC 3.1.3.16]
108828018: serine/threonine-protein phosphatase PP1 isozyme 6 isoform X2 [K06269; EC 3.1.3.16]
108828303: serine/threonine-protein phosphatase PP1 isozyme 2 [K06269; EC 3.1.3.16]
108837189: serine/threonine-protein phosphatase PP1 isozyme 4 [K06269; EC 3.1.3.16]
108843586: serine/threonine-protein phosphatase PP1 isozyme 2 [K06269; EC 3.1.3.16]
108847399: serine/threonine-protein phosphatase PP1 isozyme 2 [K06269; EC 3.1.3.16]
108847427: serine/threonine-protein phosphatase PP1 isozyme 4 [K06269; EC 3.1.3.16]
108847669: serine/threonine-protein phosphatase PP1 isozyme 1 [K06269; EC 3.1.3.16]
108847812: serine/threonine-protein phosphatase PP1 isozyme 6 [K06269; EC 3.1.3.16]
108849111: serine/threonine-protein phosphatase PP1 isozyme 7 [K06269; EC 3.1.3.16]
108854678: serine/threonine-protein phosphatase PP1 [K06269; EC 3.1.3.16]
108862272: serine/threonine-protein phosphatase PP1 isozyme 9 [K06269; EC 3.1.3.16]
108863133: serine/threonine-protein phosphatase PP1 isozyme 9 [K06269; EC 3.1.3.16]
130494499: serine/threonine-protein phosphatase PP1 isozyme 1 [K06269; EC 3.1.3.16]
130505084: serine/threonine-protein phosphatase PP1 isozyme 8-like [K06269; EC 3.1.3.16]
130505422: serine/threonine-protein phosphatase PP1 isozyme 9-like [K06269; EC 3.1.3.16]
108810737: uncharacterized protein LOC108810737 [K08873; EC 2.7.11.1]
108812308: serine/threonine protein phosphatase 2A regulatory subunit B''beta [K11583]
108812309: serine/threonine protein phosphatase 2A regulatory subunit B''beta-like [K11583]
108818858: probable serine/threonine protein phosphatase 2A regulatory subunit B''epsilon [K11583]
108813191: serine/threonine protein phosphatase 2A 57 kDa regulatory subunit B' kappa isoform [K11584]
130494805: serine/threonine protein phosphatase 2A 59 kDa regulatory subunit B' gamma isoform-like isoform X1 [K11584]
108817234: DEAD-box ATP-dependent RNA helicase 15-like [K12812; EC 5.6.2.7]
108817236: DEAD-box ATP-dependent RNA helicase 15 [K12812; EC 5.6.2.7]
108841852: DEAD-box ATP-dependent RNA helicase 15 [K12812; EC 5.6.2.7]
108847231: DEAD-box ATP-dependent RNA helicase 15 [K12812; EC 5.6.2.7]
108822503: apoptotic chromatin condensation inducer in the nucleus [K12875]
108816425: RNA-binding protein 8A [K12876]
108820651: RNA-binding protein 8A [K12876]
108862997: RNA-binding protein 8A [K12876]
108841285: protein mago nashi [K12877]
108857435: protein mago nashi [K12877]
130495220: protein mago nashi [K12877]
108817760: THO complex subunit 4 [K12881]
108817799: THO complex subunit 4 [K12881]
108833708: THO complex subunit 4 [K12881]
108844227: THO complex subunit 4 [K12881]
108854575: THO complex subunit 4 [K12881]
108862057: nuclear cap-binding protein subunit 1 [K12882]
108837090: nuclear cap-binding protein subunit 2 [K12883]
108812034: eukaryotic initiation factor 4A-III homolog [K13025; EC 5.6.2.7]
108819080: DEAD-box ATP-dependent RNA helicase 34 isoform X1 [K13025; EC 5.6.2.7]
108847267: eukaryotic initiation factor 4A-III homolog isoform X1 [K13025; EC 5.6.2.7]
108860110: eukaryotic initiation factor 4A-III homolog [K13025; EC 5.6.2.7]
108862945: eukaryotic initiation factor 4A-III homolog [K13025; EC 5.6.2.7]
108863395: eukaryotic initiation factor 4A-III homolog [K13025; EC 5.6.2.7]
130510156: eukaryotic initiation factor 4A-III homolog [K13025; EC 5.6.2.7]
130512332: eukaryotic initiation factor 4A-III homolog [K13025; EC 5.6.2.7]
108827721: transcription initiation factor TFIID subunit 15b [K13098]
108844428: transcription initiation factor TFIID subunit 15b [K13098]
108844947: transcription initiation factor TFIID subunit 15b [K13098]
130494460: transcription initiation factor TFIID subunit 15b-like [K13098]
108841810: pinin [K13114]
108812739: polyadenylate-binding protein 4 [K13126]
108817142: polyadenylate-binding protein 5 [K13126]
108837389: polyadenylate-binding protein 6 [K13126]
108811983: serine/arginine repetitive matrix protein 1 [K13171]
108846505: uncharacterized protein LOC108846505 isoform X1 [K13917; EC 2.7.7.50, 3.6.1.74]
108846508: uncharacterized protein LOC108846508 [K13917; EC 2.7.7.50, 3.6.1.74]
108852523: uncharacterized protein LOC108852523 [K13917; EC 2.7.7.50, 3.6.1.74]
108860069: uncharacterized protein LOC108860069 isoform X2 [K13917; EC 2.7.7.50, 3.6.1.74]
108807362: partner of Y14 and mago [K14294]
108819591: partner of Y14 and mago [K14294]
130510122: partner of Y14 and mago [K14294]
108809060: histone deacetylase complex subunit SAP18 [K14324]
108847430: histone deacetylase complex subunit SAP18 [K14324]
108847435: histone deacetylase complex subunit SAP18 [K14324]
108822988: RNA-binding protein with serine-rich domain 1 [K14325]
108830689: RNA-binding protein with serine-rich domain 1 [K14325]
108852115: RNA-binding protein with serine-rich domain 1 [K14325]
130498344: RNA-binding protein with serine-rich domain 1 [K14325]
108834485: regulator of nonsense transcripts 1 homolog [K14326; EC 5.6.2.5, 5.6.2.3]
108847571: regulator of nonsense transcripts 2 [K14327]
108847574: regulator of nonsense transcripts 2 [K14327]
108816561: regulator of nonsense transcripts 3 [K14328]
108821069: regulator of nonsense transcripts 3 [K14328]
108830615: regulator of nonsense transcripts 3 [K14328]
108805416: nuclear poly(A) polymerase 3 [K14376; EC 2.7.7.19]
108822271: nuclear poly(A) polymerase 1 [K14376; EC 2.7.7.19]
108842434: LOW QUALITY PROTEIN: nuclear poly(A) polymerase 4 [K14376; EC 2.7.7.19]
108852477: nuclear poly(A) polymerase 1-like [K14376; EC 2.7.7.19]
108854698: nuclear poly(A) polymerase 2 isoform X1 [K14376; EC 2.7.7.19]
130506362: nuclear poly(A) polymerase 1-like [K14376; EC 2.7.7.19]
108842323: pre-mRNA cleavage factor Im 25 kDa subunit 1 [K14397]
108805130: protein CLP1 homolog [K14399; EC 2.7.1.78]
108850740: protein CLP1 homolog 5-like [K14399; EC 2.7.1.78]
108812587: polyadenylation and cleavage factor homolog 4 isoform X1 [K14400]
108816954: polyadenylation and cleavage factor homolog 5-like [K14400]
108828142: polyadenylation and cleavage factor homolog 4 isoform X1 [K14400]
108830402: polyadenylation and cleavage factor homolog 5 [K14400]
108854422: polyadenylation and cleavage factor homolog 4 [K14400]
108842873: cleavage and polyadenylation specificity factor subunit 1 [K14401]
108813036: cleavage and polyadenylation specificity factor subunit 3-I [K14403; EC 3.1.27.-]
130496922: cleavage and polyadenylation specificity factor subunit 3-I [K14403; EC 3.1.27.-]
108816986: uncharacterized protein LOC108816986 isoform X1 [K14404]
108818669: 30-kDa cleavage and polyadenylation specificity factor 30 [K14404]
108861520: cleavage stimulation factor subunit 1 [K14406]
108822278: cleavage stimulation factor subunit 3 [K14408]
108842268: nonsense-mediated mRNA decay factor SMG7 isoform X1 [K14409]
108863021: heterogeneous nuclear ribonucleoprotein 1 [K14411]
108842953: elongation factor 1 alpha-like protein [K14416]
108838667: protein ANTHESIS POMOTING FACTOR 1 [K14962]
108847515: flowering time control protein FY isoform X1 [K15542]
108815416: uncharacterized protein LOC108815416 [K15544; EC 3.1.3.16]
130506441: uncharacterized protein LOC130506441 [K15544; EC 3.1.3.16]
130507645: uncharacterized protein LOC130507645 [K15544; EC 3.1.3.16]
130510718: uncharacterized protein LOC130510718 [K15544; EC 3.1.3.16]
108832350: DEAD-box ATP-dependent RNA helicase 38 [K18655; EC 5.6.2.7]
108855716: DEAD-box ATP-dependent RNA helicase 38 [K18655; EC 5.6.2.7]
130511731: DEAD-box ATP-dependent RNA helicase 38 [K18655; EC 5.6.2.7]
108831857: nucleoporin GLE1 [K18723]
